Gut microbiome atlas model msp_0765: Benzoate degradation
Organism: unclassified Prevotellaceae (metagenomic species pangenome msp_0765)
3 reactions.
The model file names no subsystems; reactions are grouped by the subsystem or pathway that their identifiers have in BiGG, VMH, KEGG or MetaCyc, so a group may be only a fragment of its pathway.

reaction | equation | compartment | EC | gene rule | PMID
rxn02483: 4-Carboxymuconolactone carboxy-lyase | H+ + 4-Carboxymuconolactone <-> CO2 + 3-oxoadipate-enol-lactone | cytosol | 4.1.1.44 | - | -
rxn02981: 2-Hydroxy-2-hydropyrone-4,6-dicarboxylate:NAD+ 6-oxidoreductase | NAD + 2-Hydroxy-2-hydropyrone-4,6-dicarboxylate -> NADH + H+ + 2-Pyrone-4,6-dicarboxylate | cytosol | 1.2.1.45 | - | -
rxn02982: 2-Hydroxy-2-hydropyrone-4,6-dicarboxylate:NADP+ 6-oxidoreductase | NADP + 2-Hydroxy-2-hydropyrone-4,6-dicarboxylate <-> NADPH + H+ + 2-Pyrone-4,6-dicarboxylate | cytosol | 1.2.1.45 | - | -